Lactobacillus kefiri strain Olga (Tjmoutinho/Lactobacillus): Arginine and proline metabolism
Organism: Lentilactobacillus kefiri
20 reactions and 14 genes.
The model file names no subsystems; reactions are grouped by the subsystem or pathway that their identifiers have in BiGG, VMH, KEGG or MetaCyc, so a group may be only a fragment of its pathway.

1. gamma-glutamyl-gamma aminobutyric acid dehydrogenase (rxn05127_c), EC 1.2.1.-
   H2O + NADP + gamma-glutamyl-gamma-butyraldehyde => NADPH + 2 H+ + gamma-Glutamyl-GABA  (cytosol)
   Genes: 33962_._4_._peg_._1883

2. L-Arginine iminohydrolase (rxn00395_c), EC 3.5.3.6
   H2O + L-Arginine => NH3 + Citrulline  (cytosol)
   Genes: 33962_._4_._peg_._1464 or 33962_._4_._peg_._1464

3. N2-Acetyl-L-ornithine:2-oxoglutarate aminotransferase (rxn01637_c), EC 2.6.1.11
   2-Oxoglutarate + N-Acetylornithine <=> L-Glutamate + 2-Acetamido-5-oxopentanoate  (cytosol)
   Genes: 33962_._4_._peg_._872

4. ATP:L-glutamate 5-phosphotransferase (rxn00179_c), EC 2.7.2.11
   ATP + L-Glutamate <=> ADP + L-Glutamyl 5-phosphate  (cytosol)
   Genes: 33962_._4_._peg_._1863

5. L-glutamate-5-semialdehyde:NADP+ 5-oxidoreductase (phosphorylating) (rxn02373_c), EC 1.2.1.41
   NADPH + H+ + L-Glutamyl 5-phosphate => NADP + Phosphate + L-Glutamate5-semialdehyde  (cytosol)
   Genes: 33962_._4_._peg_._1862

6. L-glutamate 5-semialdehyde dehydratase (spontaneous) (rxn02374_c)
   L-Glutamate5-semialdehyde => H2O + H+ + 1-Pyrroline-5-carboxylate  (cytosol)

7. L-Proline:NADP+ 5-oxidoreductase (rxn00931_c), EC 1.5.1.2
   NADP + L-Proline <=> NADPH + 2 H+ + 1-Pyrroline-5-carboxylate  (cytosol)
   Genes: 33962_._4_._peg_._17

8. L-Proline:NAD+ 5-oxidoreductase (rxn00929_c), EC 1.5.1.2
   NAD + L-Proline <=> NADH + 2 H+ + 1-Pyrroline-5-carboxylate  (cytosol)
   Genes: 33962_._4_._peg_._17

9. Acetyl-CoA:L-glutamate N-acetyltransferase (rxn00192_c), EC 2.3.1.1
   Acetyl-CoA + L-Glutamate => CoA + H+ + N-Acetyl-L-glutamate  (cytosol)
   Genes: 33962_._4_._peg_._874

10. N2-Acetyl-L-ornithine:L-glutamate N-acetyltransferase (rxn01636_c), EC 2.3.1.35
   L-Glutamate + N-Acetylornithine <=> Ornithine + N-Acetyl-L-glutamate  (cytosol)
   Genes: 33962_._4_._peg_._874

11. L-ornithine carboxy-lyase (putrescine-forming) (rxn00470_c), EC 4.1.1.17
   Ornithine + H+ => CO2 + Putrescine  (cytosol)
   Genes: 33962_._4_._peg_._1877

12. Carbamoyl-phosphate:L-ornithine carbamoyltransferase (rxn01019_c), EC 2.1.3.3
   Ornithine + Carbamoylphosphate => Phosphate + H+ + Citrulline  (cytosol)
   Genes: 33962_._4_._peg_._1465

13. ATP:N-acetyl-L-glutamate 5-phosphotransferase (rxn01917_c), EC 2.7.2.8
   ATP + N-Acetyl-L-glutamate <=> ADP + n-acetylglutamyl-phosphate  (cytosol)
   Genes: 33962_._4_._peg_._873 or 33962_._4_._peg_._873

14. N-acetyl-L-glutamate-5-semialdehyde:NADP+ 5-oxidoreductase (phosphrylating) (rxn02465_c), EC 1.2.1.38
   NADPH + H+ + n-acetylglutamyl-phosphate => NADP + Phosphate + 2-Acetamido-5-oxopentanoate  (cytosol)
   Genes: 33962_._4_._peg_._875

15. 4-Guanidinobutanamide amidohydrolase (rxn02275_c), EC 3.5.1.4
   H2O + 4-Guanidinobutanamide => NH3 + 4-Guanidinobutanoate  (cytosol)
   Genes: 33962_._4_._peg_._337

16. 4-Guanidinobutanoate amidinohydrolase (rxn01462_c), EC 3.5.3.7
   H2O + 4-Guanidinobutanoate <=> Urea + GABA  (cytosol)
   Genes: 33962_._4_._peg_._1828

17. 4-aminobutanal:NAD+ 1-oxidoreductase (rxn01851_c), EC 1.2.1.-, 1.2.1.19, 1.2.1.3
   H2O + NAD + 4-Aminobutanal => NADH + 2 H+ + GABA  (cytosol)
   Genes: 33962_._4_._peg_._1883

18. rxn05126 (rxn05126_c), EC 1.2.1.-
   H2O + NAD + gamma-glutamyl-gamma-butyraldehyde => NADH + 2 H+ + gamma-Glutamyl-GABA  (cytosol)
   Genes: 33962_._4_._peg_._1883

19. N2-succinyl-L-arginine iminohydrolase (decarboxylating) (rxn02927_c), EC 2.6.1.69, 3.5.3.23
   2 H2O + 2 H+ + N2-Succinyl-L-arginine => CO2 + 2 NH3 + N2-Succinyl-L-ornithine  (cytosol)
   Genes: 33962_._4_._peg_._1464

20. Agmatine iminohydrolase (rxn01029_c), EC 3.5.3.12
   H2O + Agmatine => NH3 + N-Carbamoylputrescine  (cytosol)
   Genes: 33962_._4_._peg_._1697